Pathway: Peptidoglycan biosynthesis - Candidatus Koribacter versatilis
KEGG pathway aba00550
Organism: Candidatus Koribacter versatilis (Prokaryotes > Bacteria > Acidobacteriota > Korobacter)
Derived from the reference map by orthology, which does not show that the pathway is active here.
Class: Metabolism > Glycan biosynthesis and metabolism

Peptidoglycan is a macromolecule made of long aminosugar strands cross-linked by short peptides. It forms the cell wall in bacteria surrounding the cytoplasmic membrane. The glycan strands are typically comprised of repeating N-acetylglucosamine (GlcNAc) and N-acetylmuramic acid (MurNAc) disaccharides. Each MurNAc is linked to a peptide of three to five amino acid residues. Disaccharide subunits are first assembled on the cytoplasmic side of the bacterial membrane on a polyisoprenoid anchor (lipid I and II). Polymerization of disaccharide subunits by transglycosylases and cross-linking of glycan strands by transpeptidases occur on the other side of the membrane. Bacterial cell wall biosynthesis inhibitors form a major class of antibiotics.

## Reactions
* UDP-N-acetyl-alpha-D-glucosamine => UDP-N-acetyl-3-(1-carboxyvinyl)-D-glucosamine. Phosphoenolpyruvate + UDP-N-acetyl-alpha-D-glucosamine <=> UDP-N-acetyl-3-(1-carboxyvinyl)-D-glucosamine + Orthophosphate (R00660, EC 2.5.1.7). Catalysed by UDP-N-acetylglucosamine 1-carboxyvinyltransferase: Acid345_2108.
* UDP-N-acetyl-3-(1-carboxyvinyl)-D-glucosamine => UDP-N-acetylmuramate. UDP-N-acetylmuramate + NAD+ <=> UDP-N-acetyl-3-(1-carboxyvinyl)-D-glucosamine + NADH + H+ (R03191, EC 1.3.1.98). Catalysed by UDP-N-acetylmuramate dehydrogenase: Acid345_1879.
* UDP-N-acetylmuramate => UDP-N-acetylmuramoyl-L-alanine. ATP + UDP-N-acetylmuramate + L-Alanine <=> ADP + Orthophosphate + UDP-N-acetylmuramoyl-L-alanine (R03193, EC 6.3.2.8). Catalysed by UDP-N-acetylmuramate--alanine ligase: Acid345_3628.
* UDP-N-acetylmuramoyl-L-alanine => UDP-N-acetylmuramoyl-L-alanyl-D-glutamate. ATP + UDP-N-acetylmuramoyl-L-alanine + D-Glutamate <=> ADP + Orthophosphate + UDP-N-acetylmuramoyl-L-alanyl-D-glutamate (R02783, EC 6.3.2.9). Catalysed by UDP-N-acetylmuramoylalanine--D-glutamate ligase: Acid345_3631.
* UDP-N-acetylmuramoyl-L-alanyl-gamma-D-glutamyl-L-lysine + D-Alanyl-D-alanine => UDPMurNAc(oyl-L-Ala-D-gamma-Glu-L-Lys-D-Ala-D-Ala). ATP + UDP-N-acetylmuramoyl-L-alanyl-gamma-D-glutamyl-L-lysine + D-Alanyl-D-alanine <=> ADP + Orthophosphate + UDPMurNAc(oyl-L-Ala-D-gamma-Glu-L-Lys-D-Ala-D-Ala) (R04573, EC 6.3.2.10). Catalysed by UDP-N-acetylmuramoyl-tripeptide--D-alanyl-D-alanine ligase: Acid345_3633.
* UDPMurNAc(oyl-L-Ala-D-gamma-Glu-L-Lys-D-Ala-D-Ala) + di-trans,poly-cis-Undecaprenyl phosphate => MurAc(oyl-L-Ala-D-gamma-Glu-L-Lys-D-Ala-D-Ala)-diphospho-undecaprenol. UDPMurNAc(oyl-L-Ala-D-gamma-Glu-L-Lys-D-Ala-D-Ala) + di-trans,poly-cis-Undecaprenyl phosphate <=> UMP + MurAc(oyl-L-Ala-D-gamma-Glu-L-Lys-D-Ala-D-Ala)-diphospho-undecaprenol (R05629, EC 2.7.8.13). Catalysed by phospho-N-acetylmuramoyl-pentapeptide-transferase: Acid345_3632.
* MurAc(oyl-L-Ala-D-gamma-Glu-L-Lys-D-Ala-D-Ala)-diphospho-undecaprenol => Undecaprenyl-diphospho-N-acetylmuramoyl-(N-acetylglucosamine)-L-alanyl-gamma-D-glutamyl-L-lysyl-D-alanyl-D-alanine. MurAc(oyl-L-Ala-D-gamma-Glu-L-Lys-D-Ala-D-Ala)-diphospho-undecaprenol + UDP-N-acetyl-alpha-D-glucosamine <=> Undecaprenyl-diphospho-N-acetylmuramoyl-(N-acetylglucosamine)-L-alanyl-gamma-D-glutamyl-L-lysyl-D-alanyl-D-alanine + UDP (R05662, EC 2.4.1.227). Catalysed by UDP-N-acetylglucosamine--N-acetylmuramyl-(pentapeptide) pyrophosphoryl-undecaprenol N-acetylglucosamine transferase: Acid345_3629.
* UDP-N-acetylmuramoyl-L-alanyl-D-glutamate => UDP-N-acetylmuramoyl-L-alanyl-gamma-D-glutamyl-meso-2,6-diaminopimelate. ATP + UDP-N-acetylmuramoyl-L-alanyl-D-glutamate + meso-2,6-Diaminoheptanedioate <=> ADP + Orthophosphate + UDP-N-acetylmuramoyl-L-alanyl-gamma-D-glutamyl-meso-2,6-diaminopimelate (R02788, EC 6.3.2.13). Catalysed by UDP-N-acetylmuramoyl-L-alanyl-D-glutamate--2,6-diaminopimelate ligase: Acid345_3634.
* UDP-N-acetylmuramoyl-L-alanyl-gamma-D-glutamyl-meso-2,6-diaminopimelate + D-Alanyl-D-alanine => UDP-N-acetylmuramoyl-L-alanyl-D-glutamyl-6-carboxy-L-lysyl-D-alanyl-D-alanine. ATP + UDP-N-acetylmuramoyl-L-alanyl-gamma-D-glutamyl-meso-2,6-diaminopimelate + D-Alanyl-D-alanine <=> ADP + Orthophosphate + UDP-N-acetylmuramoyl-L-alanyl-D-glutamyl-6-carboxy-L-lysyl-D-alanyl-D-alanine (R04617, EC 6.3.2.10). Catalysed by UDP-N-acetylmuramoyl-tripeptide--D-alanyl-D-alanine ligase: Acid345_3633.
* UDP-N-acetylmuramoyl-L-alanyl-D-glutamyl-6-carboxy-L-lysyl-D-alanyl-D-alanine + di-trans,poly-cis-Undecaprenyl phosphate => Undecaprenyl-diphospho-N-acetylmuramoyl-L-alanyl-D-glutamyl-meso-2,6-diaminopimeloyl-D-alanyl-D-alanine. UDP-N-acetylmuramoyl-L-alanyl-D-glutamyl-6-carboxy-L-lysyl-D-alanyl-D-alanine + di-trans,poly-cis-Undecaprenyl phosphate <=> UMP + Undecaprenyl-diphospho-N-acetylmuramoyl-L-alanyl-D-glutamyl-meso-2,6-diaminopimeloyl-D-alanyl-D-alanine (R05630, EC 2.7.8.13). Catalysed by phospho-N-acetylmuramoyl-pentapeptide-transferase: Acid345_3632.
* Undecaprenyl-diphospho-N-acetylmuramoyl-L-alanyl-D-glutamyl-meso-2,6-diaminopimeloyl-D-alanyl-D-alanine => Undecaprenyl-diphospho-N-acetylmuramoyl-(N-acetylglucosamine)-L-alanyl-D-glutamyl-meso-2,6-diaminopimeloyl-D-alanyl-D-alanine. Undecaprenyl-diphospho-N-acetylmuramoyl-L-alanyl-D-glutamyl-meso-2,6-diaminopimeloyl-D-alanyl-D-alanine + UDP-N-acetyl-alpha-D-glucosamine <=> Undecaprenyl-diphospho-N-acetylmuramoyl-(N-acetylglucosamine)-L-alanyl-D-glutamyl-meso-2,6-diaminopimeloyl-D-alanyl-D-alanine + UDP (R05032, EC 2.4.1.227). Catalysed by UDP-N-acetylglucosamine--N-acetylmuramyl-(pentapeptide) pyrophosphoryl-undecaprenol N-acetylglucosamine transferase: Acid345_3629.
* UDP-N-acetyl-3-(1-carboxyvinyl)-D-glucosamine => UDP-N-acetylmuramate. UDP-N-acetylmuramate + NADP+ <=> UDP-N-acetyl-3-(1-carboxyvinyl)-D-glucosamine + NADPH + H+ (R03192, EC 1.3.1.98). Catalysed by UDP-N-acetylmuramate dehydrogenase: Acid345_1879.
* D-Alanine <=> D-Alanyl-D-alanine. ATP + 2 D-Alanine <=> ADP + Orthophosphate + D-Alanyl-D-alanine (R01150, EC 6.3.2.4). Catalysed by D-alanine-D-alanine ligase: Acid345_1551, Acid345_4592.
* trans,trans-Farnesyl diphosphate => di-trans,poly-cis-Undecaprenyl diphosphate. trans,trans-Farnesyl diphosphate + 8 Isopentenyl diphosphate <=> di-trans,poly-cis-Undecaprenyl diphosphate + 8 Diphosphate (R06447, EC 2.5.1.31). Catalysed by undecaprenyl diphosphate synthase: Acid345_1417, Acid345_3136.
* di-trans,poly-cis-Undecaprenyl diphosphate => di-trans,poly-cis-Undecaprenyl phosphate. di-trans,poly-cis-Undecaprenyl diphosphate + H2O <=> di-trans,poly-cis-Undecaprenyl phosphate + Orthophosphate (R05627, EC 3.6.1.27). Catalysed by undecaprenyl-diphosphatase: Acid345_2082.

## Other genes on the map
* Acid345_2669: Monofunctional biosynthetic peptidoglycan transglycosylase [K03814; EC 2.4.99.28]
* Acid345_4231: Penicillin-binding protein 1A [K05366; EC 2.4.99.28, 3.4.16.4]
* Acid345_1065: Penicillin-binding protein 1A [K05365; EC 2.4.99.28, 3.4.16.4]
* Acid345_1465: peptidoglycan glycosyltransferase [K05515; EC 3.4.16.4]
* Acid345_0931: penicillin-binding protein, transpeptidase [K05364]
* Acid345_4495: D-Ala-D-Ala carboxypeptidase [K07259; EC 3.4.16.4, 3.4.21.-]
* Acid345_2616: beta-lactamase [K21469; EC 3.4.16.4]
